L-homocysteine biosynthesis in Nibricoccus aquaticus

Class: Amino-acid biosynthesis. Proteins placed by automatic annotation (unreviewed entries).

Sub-pathway: L-homocysteine from S-adenosyl-L-homocysteine
Step 1 of 1: adenosylhomocysteinase (EC 3.13.2.1). Genes: ahcY (CMV30_16930, A0A290QAN2)
  S-adenosyl-L-homocysteine + H2O = L-homocysteine + adenosine [RHEA:21708]
